# Coenzyme metabolism > prenylquinone biosynthesis > accessory protein activities > accessory protein (COQ9)

Organism: Solanum tuberosum
Source: MapMan bin assignment (PLAZA 5.0)

Genes assigned to this bin (1):
- LOC102586706 (ubiquinone biosynthesis protein COQ9-B, mitochondrial)

Identifier: 7.8.5.3
Parent bin: Coenzyme metabolism > prenylquinone biosynthesis > accessory protein activities
